# Base excision repair - Vibrio gigantis
KEGG pathway vgi03410
Organism: Vibrio gigantis (Prokaryotes > Bacteria > other Gammaproteobacteria > Vibrio)
The steps and any description are KEGG's general ones. This genome's genes are matched to them by orthology.
Only part of this genome's gene assignments is listed here.
Class: Genetic Information Processing > Replication and repair

Genes
  xthA (MID13_10300): exodeoxyribonuclease III [K01142; EC 3.1.11.2]
  nfo (MID13_02510): deoxyribonuclease IV [K01151; EC 3.1.21.2]
  MID13_05585: DNA-3-methyladenine glycosylase I [K01246; EC 3.2.2.20]
  ligA (MID13_11500): NAD-dependent DNA ligase LigA [K01972; EC 6.5.1.2]
  polA (MID13_00480): DNA polymerase I [K02335; EC 2.7.7.7]
  mutY (MID13_13365): A/G-specific adenine glycosylase [K03575; EC 3.2.2.31]
  ung (MID13_02515): uracil-DNA glycosylase [K03648; EC 3.2.2.27]
  recJ (MID13_02570): single-stranded-DNA-specific exonuclease [K07462; EC 3.1.-.-]
  mutM (MID13_00835): bifunctional DNA-formamidopyrimidine glycosylase/DNA-(apurinic or apyrimidinic site) lyase [K10563; EC 3.2.2.23, 4.2.99.18]
  nth (MID13_10735): endonuclease III [K10773; EC 3.2.2.-, 4.2.99.18]
  MID13_23255: helix-turn-helix domain-containing protein [K13529; EC 3.2.2.21]
